Organism: Vagococcus fluvialis bH819. Proteins placed by automatic annotation (unreviewed entries).

Member: ethanolamine ammonia-lyase (EC 4.3.1.7). Genes: eutC (FM121_08965, A0A1X6WPM1), eutB (FM121_08960, A0A1X6WRC1)
  ethanolamine = acetaldehyde + NH4(+) [RHEA:15313]

Pathway: ethanolamine degradation (amine and polyamine degradation) in Vagococcus fluvialis bH819.
